One subsystem of AGORA2 Bacillus fordii DSM 16014, a genome-scale metabolic model of Bacillus fordii DSM 16014, version 2.01: 10 reactions and 14 genes.

- 1-Pyrroline-5-carboxylate + 2 Water + Nicotinamide adenine dinucleotide => L-glutamate + proton + Nicotinamide adenine dinucleotide - reduced in the cytosol. 1-pyrroline-5-carboxylate dehydrogenase (EC 1.5.1.12), encoded by g.29556.CDS.2279. MetaNetX MNXR69619.
- 4-Aminobutanoate + 2-Oxoglutarate <=> L-glutamate + Succinic semialdehyde in the cytosol. 4-aminobutyrate transaminase (EC 2.6.1.19), encoded by g.29556.CDS.1489. MetaNetX MNXR30569.
- ATP + L-glutamate + Ammonium => ADP + L-glutamine + proton + hydrogenphosphate in the cytosol. Glutamine Synthetase (EC 6.3.1.2), encoded by 1121090.3.1100_18.peg or 1121090.3.1355_18.peg or 1121090.3.1359_18.peg or 1121090.3.4138_18.peg. Rhea 16172; KEGG R00253; MetaNetX MNXR100024.
- L-glutamine + Water => L-glutamate + Ammonium in the cytosol. glutaminase (EC 1.4.1.13, 1.4.7.1, 3.5.1.2, 3.5.1.38, 4.3.3.6, 6.3.4.2, 6.3.5.2, 6.3.5.4, 6.3.5.5), encoded by 1121090.3.3303.peg. Rhea 15892; KEGG R00256; MetaNetX MNXR100030.
- L-glutamate + proton => 4-Aminobutanoate + Carbon dioxide in the cytosol. Glutamate Decarboxylase (EC 4.1.1.15), encoded by g.29556.CDS.3716 or g.29556.CDS.3281. Rhea 17788; KEGG R00261; MetaNetX MNXR95942.
- L-glutamate + Water + Nicotinamide adenine dinucleotide => 2-Oxoglutarate + proton + Nicotinamide adenine dinucleotide - reduced + Ammonium in the cytosol. glutamate dehydrogenase (NAD) (EC 1.4.1.4), encoded by 1121090.3.1620_6.peg or 1121090.3.303.peg. MetaNetX MNXR82979.
- 2-Oxoglutarate + D-alanine <=> D-Glutamate + Pyruvate in the cytosol. D-alanine transaminase (EC 2.6.1.21), encoded by g.29556.CDS.1014. MetaNetX MNXR629.
- D-Glutamate <=> L-glutamate in the cytosol. glutamate racemase (EC 5.1.1.3), encoded by 1121090.3.1236.peg. MetaNetX MNXR31606.
- L-glutamate + Water + Nicotinamide adenine dinucleotide phosphate <=> 2-Oxoglutarate + proton + Nicotinamide adenine dinucleotide phosphate - reduced + Ammonium in the cytosol. glutamate dehydrogenase (NADP) (EC 1.4.1.4), encoded by 1121090.3.1814_8.peg or 1121090.3.303.peg. MetaNetX MNXR82980.
- L-Glutamate 5-semialdehyde + Water + Nicotinamide adenine dinucleotide => L-glutamate + 2 proton + Nicotinamide adenine dinucleotide - reduced in the cytosol. 1-pyrroline-5-carboxylate dehydrogenase (EC 1.5.1.12), encoded by g.29556.CDS.2279. MetaNetX MNXR32297.

Genes: g.29556.CDS.1489, g.29556.CDS.1014, 1121090.3.1100_18.peg, 1121090.3.1355_18.peg, 1121090.3.1359_18.peg, 1121090.3.4138_18.peg, g.29556.CDS.3716, g.29556.CDS.3281, 1121090.3.1620_6.peg, 1121090.3.303.peg, 1121090.3.1814_8.peg, 1121090.3.3303.peg, 1121090.3.1236.peg, g.29556.CDS.2279

Subsystem: Glutamate metabolism